Toluene degradation - Shewanella eurypsychrophilus
KEGG pathway seur00623
Organism: Shewanella eurypsychrophilus (Prokaryotes > Bacteria > other Gammaproteobacteria > Shewanella)
Genes are placed on KEGG's reference pathway by orthology. The organism may not use every step.
Class: Metabolism > Xenobiotics biodegradation and metabolism

Reactions:
* 3-Chloro-2-methyldienelactone => 3-Chloro-2-methylmaleylacetate. 3-Chloro-2-methyldienelactone + H2O <=> 3-Chloro-2-methylmaleylacetate (R09220, EC 3.1.1.45). Catalysed by carboxymethylenebutenolidase: FM038_004105.
* 2-Chloro-5-methyl-cis-dienelactone => 2-Chloro-5-methylmaleylacetate. 2-Chloro-5-methyl-cis-dienelactone + H2O <=> 2-Chloro-5-methylmaleylacetate (R09222, EC 3.1.1.45). Catalysed by carboxymethylenebutenolidase: FM038_004105.
